Organism: Actinomadura luteofluorescens. Proteins placed by automatic annotation (unreviewed entries).

Member: UDP-glucose--hexose-1-phosphate uridylyltransferase (EC 2.7.7.12). Genes: BJY14_005926 (A0A7Y9JIS6)
  alpha-D-galactose 1-phosphate + UDP-alpha-D-glucose = alpha-D-glucose 1-phosphate + UDP-alpha-D-galactose [RHEA:13989]
Member: UDP-glucose 4-epimerase (EC 5.1.3.2). Genes: BJY14_005592 (A0A7Y9EKU8), BJY14_005294 (A0A7Y9JI03)
  UDP-alpha-D-glucose = UDP-alpha-D-galactose [RHEA:22168]

Pathway: galactose metabolism (carbohydrate metabolism) in Actinomadura luteofluorescens.
